L-leucine biosynthesis in Rickettsia africae ESF-5

Class: Amino-acid biosynthesis. Proteins placed by automatic annotation (unreviewed entries).

Sub-pathway: L-leucine from 3-methyl-2-oxobutanoate
Step 4 of 4: branched-chain-amino-acid transaminase (EC 2.6.1.42). Genes: ilvE (RAF_ORF0553, C3PNF4)
  L-leucine + 2-oxoglutarate = 4-methyl-2-oxopentanoate + L-glutamate [RHEA:18321]
  L-valine + 2-oxoglutarate = 3-methyl-2-oxobutanoate + L-glutamate [RHEA:24813]
  L-isoleucine + 2-oxoglutarate = (S)-3-methyl-2-oxopentanoate + L-glutamate [RHEA:24801]
